Organism: Absidia glauca. Proteins placed by automatic annotation (unreviewed entries).

Sub-pathway: L-cysteine from L-homocysteine and L-serine
Step 1 of 2: cystathionine beta-synthase (EC 4.2.1.22). Genes: ABSGL_05243.1 scaffold 6884 (A0A163LYK2)
  L-homocysteine + L-serine = L,L-cystathionine + H2O [RHEA:10112]

Pathway: L-cysteine biosynthesis (amino-acid biosynthesis) in Absidia glauca.
